Organism: Catharus ustulatus. Proteins placed by automatic annotation (unreviewed entries).

Sub-pathway: serotonin from L-tryptophan
Step 1 of 2: tryptophan 5-monooxygenase (EC 1.14.16.4). Genes: TPH1 (A0A8C3TZ07), TPH2 (A0A8C3U1I6)
  (6R)-L-erythro-5,6,7,8-tetrahydrobiopterin + L-tryptophan + O2 = 5-hydroxy-L-tryptophan + (4aS,6R)-4a-hydroxy-L-erythro-5,6,7,8-tetrahydrobiopterin [RHEA:16709]

Pathway: serotonin biosynthesis (aromatic compound metabolism) in Catharus ustulatus.
